Root gravitropism

Organism: Triticum timopheevii subsp. timopheevii
Source: Plant Reactome R-TTI-9928372; GO: gravitropism (GO:0009630)

Inferred computationally, by protein orthology, from the curated rice pathway; names of forms and residue numbers follow that pathway's proteins.

Parent pathway: Gravitropism under normal or artificial gravity environments
Contains the pathways:
- Starch biosynthesis
- Gravity sensing and statolith sedimentation
- Polar auxin transport
- Root angle formation: elongation and curvature response

Members (sub-pathways included) (148): Tritim_EIv0.3_0023230, Tritim_EIv0.3_0033410, Tritim_EIv0.3_0058480, Tritim_EIv0.3_0070280, Tritim_EIv0.3_0071220, Tritim_EIv0.3_0077960, Tritim_EIv0.3_0079180, Tritim_EIv0.3_0089640, Tritim_EIv0.3_0091200, Tritim_EIv0.3_0091510, Tritim_EIv0.3_0091780, Tritim_EIv0.3_0093500, Tritim_EIv0.3_0094330, Tritim_EIv0.3_0119660, Tritim_EIv0.3_0141210, Tritim_EIv0.3_0154670, Tritim_EIv0.3_0155720, Tritim_EIv0.3_0162420, Tritim_EIv0.3_0163520, Tritim_EIv0.3_0176450, Tritim_EIv0.3_0180630, Tritim_EIv0.3_0212550, Tritim_EIv0.3_0233160, Tritim_EIv0.3_0259080, Tritim_EIv0.3_0271510, Tritim_EIv0.3_0286510, Tritim_EIv0.3_0289560, Tritim_EIv0.3_0302660, Tritim_EIv0.3_0329540, Tritim_EIv0.3_0348310, Tritim_EIv0.3_0370240, Tritim_EIv0.3_0391340, Tritim_EIv0.3_0403440, Tritim_EIv0.3_0419170, Tritim_EIv0.3_0422790, Tritim_EIv0.3_0438840, Tritim_EIv0.3_0464450, Tritim_EIv0.3_0475980, Tritim_EIv0.3_0514130, Tritim_EIv0.3_0520220, Tritim_EIv0.3_0533800, Tritim_EIv0.3_0535860, Tritim_EIv0.3_0559200, Tritim_EIv0.3_0560990, Tritim_EIv0.3_0574640, Tritim_EIv0.3_0579100, Tritim_EIv0.3_0615890, Tritim_EIv0.3_0622690, Tritim_EIv0.3_0635220, Tritim_EIv0.3_0638430, Tritim_EIv0.3_0681370, Tritim_EIv0.3_0681380, Tritim_EIv0.3_0682250, Tritim_EIv0.3_0693440, Tritim_EIv0.3_0710760, Tritim_EIv0.3_0720630, Tritim_EIv0.3_0736190, Tritim_EIv0.3_0749860, Tritim_EIv0.3_0750090, Tritim_EIv0.3_0750100, Tritim_EIv0.3_0750120, Tritim_EIv0.3_0763620, Tritim_EIv0.3_0763630, Tritim_EIv0.3_0763750, Tritim_EIv0.3_0763790, Tritim_EIv0.3_0788260, Tritim_EIv0.3_0812670, Tritim_EIv0.3_0831850, Tritim_EIv0.3_0848370, Tritim_EIv0.3_0863840, Tritim_EIv0.3_0871240, Tritim_EIv0.3_0886380, Tritim_EIv0.3_0886710, Tritim_EIv0.3_0886720, Tritim_EIv0.3_0935460, Tritim_EIv0.3_0937290, Tritim_EIv0.3_0956460, Tritim_EIv0.3_0963940, Tritim_EIv0.3_0970560, Tritim_EIv0.3_0977240, Tritim_EIv0.3_0983070, Tritim_EIv0.3_1014930, Tritim_EIv0.3_1058460, Tritim_EIv0.3_1059620, Tritim_EIv0.3_1078620, Tritim_EIv0.3_1085850, Tritim_EIv0.3_1092260, Tritim_EIv0.3_1100310, Tritim_EIv0.3_1100370, Tritim_EIv0.3_1106730, Tritim_EIv0.3_1126640, Tritim_EIv0.3_1144110, Tritim_EIv0.3_1154180, Tritim_EIv0.3_1154190, Tritim_EIv0.3_1154460, Tritim_EIv0.3_1191870, Tritim_EIv0.3_1198830, Tritim_EIv0.3_1217540, Tritim_EIv0.3_1223700, Tritim_EIv0.3_1230080, Tritim_EIv0.3_1257040, Tritim_EIv0.3_1307450, Tritim_EIv0.3_1325670, Tritim_EIv0.3_1331980, Tritim_EIv0.3_1338380, Tritim_EIv0.3_1383920, Tritim_EIv0.3_1388880, Tritim_EIv0.3_1388930, Tritim_EIv0.3_1388970, Tritim_EIv0.3_1389060, Tritim_EIv0.3_1394930, Tritim_EIv0.3_1397490, Tritim_EIv0.3_1409340, Tritim_EIv0.3_1422450, Tritim_EIv0.3_1423750, Tritim_EIv0.3_1427610, Tritim_EIv0.3_1432580, Tritim_EIv0.3_1432610, Tritim_EIv0.3_1434050, Tritim_EIv0.3_1445230, Tritim_EIv0.3_1445320, Tritim_EIv0.3_1445840, Tritim_EIv0.3_1478350, Tritim_EIv0.3_1492080, Tritim_EIv0.3_1492090, Tritim_EIv0.3_1492110, Tritim_EIv0.3_1495120, Tritim_EIv0.3_1495990, Tritim_EIv0.3_1516330, Tritim_EIv0.3_1522930, Tritim_EIv0.3_1523080, Tritim_EIv0.3_1529960, Tritim_EIv0.3_1533660, Tritim_EIv0.3_1548040, Tritim_EIv0.3_1560740, Tritim_EIv0.3_1562690, Tritim_EIv0.3_1566110, Tritim_EIv0.3_1570070, Tritim_EIv0.3_1570090, Tritim_EIv0.3_1572640, Tritim_EIv0.3_1585120, Tritim_EIv0.3_1585640, Tritim_EIv0.3_1585760, Tritim_EIv0.3_1620680, Tritim_EIv0.3_1636080, Tritim_EIv0.3_1636090, Tritim_EIv0.3_1636100, Tritim_EIv0.3_1641940
Oryza sativa Japonica Group genes: CPK13, CPK5, RBOHE, RBOHF